A KEGG organism pathway
Organism: Amylibacter sp. IMCC11727 (Prokaryotes > Bacteria > Alphaproteobacteria > Amylibacter)
The steps and any description are KEGG's general ones. This genome's genes are matched to them by orthology.
Only part of this genome's gene assignments is listed here.

[Reaction sequence 1 (genes listed for only part of it)]
Step 1: Palmitoyl-CoA => trans-Hexadec-2-enoyl-CoA. Reaction R01279.
Step 2: trans-Hexadec-2-enoyl-CoA <=> (S)-3-Hydroxyhexadecanoyl-CoA. (S)-3-Hydroxyhexadecanoyl-CoA <=> trans-Hexadec-2-enoyl-CoA + H2O (R04738, EC 4.2.1.17). Catalysed by 3-hydroxyacyl-CoA dehydrogenase / enoyl-CoA hydratase / 3-hydroxybutyryl-CoA epimerase: QBD29_04635.
Step 3: (S)-3-Hydroxyhexadecanoyl-CoA <=> 3-Oxopalmitoyl-CoA. (S)-3-Hydroxyhexadecanoyl-CoA + NAD+ <=> 3-Oxopalmitoyl-CoA + NADH + H+ (R04737, EC 1.1.1.35). Catalysed by 3-hydroxyacyl-CoA dehydrogenase / enoyl-CoA hydratase / 3-hydroxybutyryl-CoA epimerase: QBD29_04635.
Step 4: 3-Oxopalmitoyl-CoA <=> Tetradecanoyl-CoA + Acetyl-CoA. Tetradecanoyl-CoA + Acetyl-CoA <=> CoA + 3-Oxopalmitoyl-CoA (R03991, EC 2.3.1.16). Catalysed by acetyl-CoA acyltransferase: QBD29_07155.
Step 5: Tetradecanoyl-CoA => trans-Tetradec-2-enoyl-CoA. Reaction R03990.
Step 6: trans-Tetradec-2-enoyl-CoA <=> (S)-3-Hydroxytetradecanoyl-CoA. (S)-3-Hydroxytetradecanoyl-CoA <=> trans-Tetradec-2-enoyl-CoA + H2O (R04740, EC 4.2.1.17). Catalysed by 3-hydroxyacyl-CoA dehydrogenase / enoyl-CoA hydratase / 3-hydroxybutyryl-CoA epimerase: QBD29_04635.
Step 7: (S)-3-Hydroxytetradecanoyl-CoA <=> 3-Oxotetradecanoyl-CoA. (S)-3-Hydroxytetradecanoyl-CoA + NAD+ <=> 3-Oxotetradecanoyl-CoA + NADH (R04739, EC 1.1.1.35). Catalysed by 3-hydroxyacyl-CoA dehydrogenase / enoyl-CoA hydratase / 3-hydroxybutyryl-CoA epimerase: QBD29_04635.
Step 8: 3-Oxotetradecanoyl-CoA <=> Lauroyl-CoA + Acetyl-CoA. Lauroyl-CoA + Acetyl-CoA <=> CoA + 3-Oxotetradecanoyl-CoA (R03858, EC 2.3.1.16). Catalysed by acetyl-CoA acyltransferase: QBD29_07155.
Step 9: Lauroyl-CoA => 2-trans-Dodecenoyl-CoA. Reaction R03857.
Step 10: 2-trans-Dodecenoyl-CoA <=> (S)-3-Hydroxydodecanoyl-CoA. (S)-3-Hydroxydodecanoyl-CoA <=> 2-trans-Dodecenoyl-CoA + H2O (R04170, EC 4.2.1.17). Catalysed by 3-hydroxyacyl-CoA dehydrogenase / enoyl-CoA hydratase / 3-hydroxybutyryl-CoA epimerase: QBD29_04635.
Step 11: (S)-3-Hydroxydodecanoyl-CoA <=> 3-Oxododecanoyl-CoA. (S)-3-Hydroxydodecanoyl-CoA + NAD+ <=> 3-Oxododecanoyl-CoA + NADH + H+ (R04741, EC 1.1.1.35). Catalysed by 3-hydroxyacyl-CoA dehydrogenase / enoyl-CoA hydratase / 3-hydroxybutyryl-CoA epimerase: QBD29_04635.
Step 12: 3-Oxododecanoyl-CoA <=> Decanoyl-CoA + Acetyl-CoA. Decanoyl-CoA + Acetyl-CoA <=> CoA + 3-Oxododecanoyl-CoA (R04742, EC 2.3.1.16). Catalysed by acetyl-CoA acyltransferase: QBD29_07155.
Step 13: Decanoyl-CoA => trans-Dec-2-enoyl-CoA. Reaction R04754.
Step 14: trans-Dec-2-enoyl-CoA <=> (S)-Hydroxydecanoyl-CoA. (S)-Hydroxydecanoyl-CoA <=> trans-Dec-2-enoyl-CoA + H2O (R04744, EC 4.2.1.17). Catalysed by 3-hydroxyacyl-CoA dehydrogenase / enoyl-CoA hydratase / 3-hydroxybutyryl-CoA epimerase: QBD29_04635.
Step 15: (S)-Hydroxydecanoyl-CoA <=> 3-Oxodecanoyl-CoA. Reaction R04743.
Step 16: 3-Oxodecanoyl-CoA <=> Octanoyl-CoA + Acetyl-CoA. Octanoyl-CoA + Acetyl-CoA <=> CoA + 3-Oxodecanoyl-CoA (R03778, EC 2.3.1.16). Catalysed by acetyl-CoA acyltransferase: QBD29_07155.
Step 17: Octanoyl-CoA => trans-Oct-2-enoyl-CoA. Reaction R03777.
Step 18: trans-Oct-2-enoyl-CoA <=> (S)-3-Hydroxyoctanoyl-CoA. (S)-3-Hydroxyoctanoyl-CoA <=> trans-Oct-2-enoyl-CoA + H2O (R04746, EC 4.2.1.17). Catalysed by 3-hydroxyacyl-CoA dehydrogenase / enoyl-CoA hydratase / 3-hydroxybutyryl-CoA epimerase: QBD29_04635.
Step 19: (S)-3-Hydroxyoctanoyl-CoA <=> 3-Oxooctanoyl-CoA. (S)-3-Hydroxyoctanoyl-CoA + NAD+ <=> 3-Oxooctanoyl-CoA + NADH + H+ (R04745, EC 1.1.1.35). Catalysed by 3-hydroxyacyl-CoA dehydrogenase / enoyl-CoA hydratase / 3-hydroxybutyryl-CoA epimerase: QBD29_04635.
Step 20: 3-Oxooctanoyl-CoA <=> Hexanoyl-CoA + Acetyl-CoA. Hexanoyl-CoA + Acetyl-CoA <=> CoA + 3-Oxooctanoyl-CoA (R04747, EC 2.3.1.16). Catalysed by acetyl-CoA acyltransferase: QBD29_07155.
Step 21: Hexanoyl-CoA => trans-Hex-2-enoyl-CoA. Reaction R04751.
Step 22: trans-Hex-2-enoyl-CoA <=> (S)-Hydroxyhexanoyl-CoA. (S)-Hydroxyhexanoyl-CoA <=> trans-Hex-2-enoyl-CoA + H2O (R04749, EC 4.2.1.17). Catalysed by 3-hydroxyacyl-CoA dehydrogenase / enoyl-CoA hydratase / 3-hydroxybutyryl-CoA epimerase: QBD29_04635.
Step 23: (S)-Hydroxyhexanoyl-CoA <=> 3-Oxohexanoyl-CoA. (S)-Hydroxyhexanoyl-CoA + NAD+ <=> 3-Oxohexanoyl-CoA + NADH + H+ (R04748, EC 1.1.1.35). Catalysed by 3-hydroxyacyl-CoA dehydrogenase / enoyl-CoA hydratase / 3-hydroxybutyryl-CoA epimerase: QBD29_04635.
Step 24: 3-Oxohexanoyl-CoA <=> Butanoyl-CoA + Acetyl-CoA. Acetyl-CoA + Butanoyl-CoA <=> CoA + 3-Oxohexanoyl-CoA (R01177, EC 2.3.1.16, 2.3.1.9). Catalysed by acetyl-CoA C-acetyltransferase: QBD29_04645, QBD29_06245, QBD29_16270, QBD29_16570; acetyl-CoA acyltransferase: QBD29_07155.
Step 25: Butanoyl-CoA => Crotonoyl-CoA. Reaction R01175.
Step 26: Crotonoyl-CoA <=> (S)-3-Hydroxybutanoyl-CoA. (S)-3-Hydroxybutanoyl-CoA <=> Crotonoyl-CoA + H2O (R03026, EC 4.2.1.17). Catalysed by 3-hydroxyacyl-CoA dehydrogenase / enoyl-CoA hydratase / 3-hydroxybutyryl-CoA epimerase: QBD29_04635.
Step 27: (S)-3-Hydroxybutanoyl-CoA <=> Acetoacetyl-CoA. (S)-3-Hydroxybutanoyl-CoA + NAD+ <=> Acetoacetyl-CoA + NADH + H+ (R01975, EC 1.1.1.35). Catalysed by 3-hydroxyacyl-CoA dehydrogenase / enoyl-CoA hydratase / 3-hydroxybutyryl-CoA epimerase: QBD29_04635.
Step 28: Acetoacetyl-CoA <=> Acetyl-CoA. 2 Acetyl-CoA <=> CoA + Acetoacetyl-CoA (R00238, EC 2.3.1.16, 2.3.1.9). Catalysed by acetyl-CoA C-acetyltransferase: QBD29_04645, QBD29_06245, QBD29_16270, QBD29_16570; acetyl-CoA acyltransferase: QBD29_07155.

[Further reactions]
* Hexadecanoic acid <=> Palmitoyl-CoA. ATP + Hexadecanoic acid + CoA <=> AMP + Palmitoyl-CoA + Diphosphate (R01280, EC 6.2.1.3). Catalysed by long-chain-fatty-acid---CoA ligase: QBD29_03420, QBD29_04160, QBD29_06250.
* (S)-3-Hydroxybutanoyl-CoA <=> (R)-3-Hydroxybutanoyl-CoA (R03276, EC 5.1.2.3). Catalysed by 3-hydroxyacyl-CoA dehydrogenase / enoyl-CoA hydratase / 3-hydroxybutyryl-CoA epimerase: QBD29_04635.

Name of this pathway: Fatty acid degradation - Amylibacter sp. IMCC11727
KEGG pathway amyl00071
Class: Metabolism > Lipid metabolism

[Modules complete in this genome]
* beta-Oxidation, acyl-CoA synthesis (M00086)
* beta-Oxidation (M00087)
